Chlorella Ohadii GEM (fayazsoleymani/c_ohadii_GEM): NAD salvage pathway II (PNC IV cycle)
Organism: Chlorella ohadii
3 reactions and 4 genes.

1. glutamine-dependent NAD(+) synthetase;NAD+ synthetase, glutamine dependent;NAD synthetase (glutamine dependent);glutamine-dependent NAD synthase, EC 6.3.5.1
   nicotinate adenine dinucleotide + H2O + ATP + L-glutamine -> AMP + NAD+ + diphosphate + H+ + L-glutamate  (cytoplasm)
   Genes: KAI7835944.1

2. nicotinamide mononucleotide adenylyltransferase;nicotinate mononucleotide adenylyltransferase;nicotinate nucleotide adenylyltransferase;nicotinate-mononucleotide adenylyltransferase, EC 2.7.7.18
   ATP + H+ + beta-nicotinate D-ribonucleotide -> diphosphate + nicotinate adenine dinucleotide  (mitochondrion)
   Genes: KAI7842113.1 or KAI7842112.1

3. NAD pyrophosphatase;NADH pyrophosphatase, EC 3.6.1.22
   H2O + NAD+ -> 2 H+ + AMP + beta-nicotinamide D-ribonucleotide  (mitochondrion)
   Genes: KAI7840059.1

Genes: KAI7835944.1, KAI7842113.1, KAI7842112.1, KAI7840059.1